Organism: Mycolicibacterium flavescens. Proteins placed by automatic annotation (unreviewed entries).

Sub-pathway: (S)-dihydroorotate from bicarbonate
Step 1 of 3: carbamoyl-phosphate synthase (glutamine-hydrolyzing) (EC 6.3.5.5); glutaminase (EC 3.5.1.2). Genes: carA (BHQ18_03105, A0A1E3RPT6)
  hydrogencarbonate + L-glutamine + 2 ATP + H2O = carbamoyl phosphate + L-glutamate + 2 ADP + phosphate + 2 H(+) [RHEA:18633]
  L-glutamine + H2O = L-glutamate + NH4(+) [RHEA:15889]
Step 1 of 3: carbamoyl-phosphate synthase (glutamine-hydrolyzing) (EC 6.3.5.5); carbamoyl-phosphate synthase (ammonia) (EC 6.3.4.16). Genes: carB (BHQ18_03110, A0A1E3RR30)
  hydrogencarbonate + L-glutamine + 2 ATP + H2O = carbamoyl phosphate + L-glutamate + 2 ADP + phosphate + 2 H(+) [RHEA:18633]
  hydrogencarbonate + NH4(+) + 2 ATP = carbamoyl phosphate + 2 ADP + phosphate + 2 H(+) [RHEA:18029]
Step 2 of 3: aspartate carbamoyltransferase (EC 2.1.3.2). Genes: pyrB (BHQ18_03090, A0A1E3RPS4)
  carbamoyl phosphate + L-aspartate = N-carbamoyl-L-aspartate + phosphate + H(+) [RHEA:20013]
Step 3 of 3: dihydroorotase (EC 3.5.2.3). Genes: pyrC (BHQ18_03095, A0A1E3RPS2)
  (S)-dihydroorotate + H2O = N-carbamoyl-L-aspartate + H(+) [RHEA:24296]

Sub-pathway: orotate from (S)-dihydroorotate (quinone route)
Step 1 of 1: dihydroorotate dehydrogenase (quinone) (EC 1.3.5.2). Genes: pyrD (BHQ18_25350, A0A1E3RAX6)
  (S)-dihydroorotate + a quinone = orotate + a quinol [RHEA:30187]

Sub-pathway: UMP from orotate
Step 1 of 2: orotate phosphoribosyltransferase (EC 2.4.2.10). Genes: pyrE (BHQ18_26850, A0A1E3RAM9)
  orotidine 5'-phosphate + diphosphate = orotate + 5-phospho-alpha-D-ribose 1-diphosphate [RHEA:10380]
Step 2 of 2: orotidine-5'-phosphate decarboxylase (EC 4.1.1.23). Genes: pyrF (BHQ18_03115, A0A1E3RPP3)
  orotidine 5'-phosphate + H(+) = UMP + CO2 [RHEA:11596]

Pathway: UMP biosynthesis via de novo pathway (pyrimidine metabolism) in Mycolicibacterium flavescens.
